CMP phosphorylation

Organism: Chlamydomonas reinhardtii
Source: ChlamyCyc 9.0 (computationally predicted pathway/genome database)

Identifier: PWY-7205
Pathway class: Pyrimidine Nucleotide Salvage
Linked pathways: CMP -> pyrimidine ribonucleosides salvage I
Evidence: computational

Summary:
Supporting evidence for this pathway in Chlamydomonas reinhardtii: This pathway is on the list of Accept-If-Predicted Pathways (AIPP) generated for the COMET project, which includes pathways that are present widely throughout the plant kingdom. The AIPP list contains pathways that are automatically accepted if they are predicted for any plant species database. However, AIPP pathways are not automatically imported into databases if they are not predicted by the Pathologic program.

Summary from MetaCyc:

General Background

The essential ribonucleoside triphosphates (UTP and CTP) can be synthesized either de novo (see superpathway of pyrimidine ribonucleotides de novo biosynthesis) or by utilizing free pyrimidine bases (uracil and cytosine) or their nucleosides (uridine and cytidine) by importing them from the environment. Both free bases and nucleosides can be imported into the cell by specialized transporters [PMID 8982282, 22616996, 22857534]. On the other hand, nucleotides (which are phosphorylated) can not be imported due to their negative charge, and thus can not be salvaged from the environment.

Salvage is very important for many type of organisms and cells. Studies with the plant Arabidopsis thaliana showed that uracil salvage is necessary for early development [PMID 19563437] and that uridine salvage plays a crucial role in photoassimilate allocation and partioning [PMID 21828290]. The inability to salvage uracil caused a light-dependent dramatic pale-green to albino phenotype, dwarfism and the inability to produce viable progeny in loss-of-function mutants [PMID 19563437]. In mammals it is generally accepted that only the liver and kidney maintain de novo pyrimidine and purine synthesis, and supply other tissues and organs, including the brain, with pyrimidine nucleosides (mainly uridine) and purine nucleosides and bases for nucleotide synthesis [PMID 11782482, 15772079, 16769123]. 

Any of the pyrimidine bases and pyrimidine nucleosides can in theory serve as a total source of pyrimidine for ribonucleoside triphosphates biosynthesis (and subsequently for deoxyribonucleoside triphosphates synthesis). It is well documented that yeast prefer to salvage nucleobases, while animals prefer the salvage of nucleosides.

About This Pathway

CTP is one of the building blocks of RNA. It is synthesized de novo from UTP (see UTP and CTP de novo biosynthesis). However, when CMP is available via salvage of cytidine nucleosides, it can be phosphorylated to CTP by the action of two kinases.

The first phosphorylation, from CMP to CDP, is catalyzed in prokaryotes by a dedicated (d)CMP kinase (EC 2.7.4.25) and in eukaryotes by the bifunctional UMP/CMP kinase (EC 2.7.4.14).

The second phophorylation, from CDP to CTP, is catalyzed in all organisms by the broad-substrate range nucleoside diphosphate kinase (EC 2.7.4.6).

Reaction steps:
1. ATP + CMP <=> ADP + CDP (EC 2.7.4.14, 2.7.4.25; RXN-11832)
   enzyme: CMP kinase, encoded by Cre10.g438650; evidence: computational
2. CDP + ATP => CTP + ADP (EC 2.7.4.6; CDPKIN-RXN)
   no enzyme is linked to this step in the database

Genes (8): Cre10.g438650, Cre07.g325734, Cre16.g650550, Cre16.g654300, Cre06.g249900, Cre01.g029750, Cre12.g495550, Cre12.g558700
